Organism: Methylophaga thiooxydans DMS010. Proteins placed by automatic annotation (unreviewed entries).

Sub-pathway: phenylpyruvate from prephenate
Step 1 of 1: prephenate dehydratase (EC 4.2.1.51); chorismate mutase (EC 5.4.99.5). Genes: MDMS009_2904 (C0N969)
  prephenate + H(+) = 3-phenylpyruvate + CO2 + H2O [RHEA:21648]
  chorismate = prephenate [RHEA:13897]

Pathway: L-phenylalanine biosynthesis (amino-acid biosynthesis) in Methylophaga thiooxydans DMS010.
